Cell division > cell cycle organisation > cell cycle control > MuvB/DREAM regulatory complexes > component LIN52-like
Beta vulgaris subsp. vulgaris, MapMan bin assignment (MapMan store resource 534)

Identifier: 13.2.1.9.2
Parent bin: Cell division > cell cycle organisation > cell cycle control > MuvB/DREAM regulatory complexes

Genes assigned to this bin (1):
- bv9_212530_xpys
